A KEGG organism pathway
Organism: Mergibacter septicus (Prokaryotes > Bacteria > other Gammaproteobacteria > Mergibacter)
Derived from the reference map by orthology, which does not show that the pathway is active here.
Only part of this genome's gene assignments is listed here.

[Reaction sequence 1]
1) Acetyl-CoA <=> Acetyl phosphate. Acetyl-CoA + Orthophosphate <=> CoA + Acetyl phosphate (R00230, EC 2.3.1.8). Catalysed by phosphate acetyltransferase: CEP49_01770.
2) Acetyl phosphate <=> Acetate. ATP + Acetate <=> ADP + Acetyl phosphate (R00315, EC 2.7.2.1). Catalysed by acetate kinase: CEP49_01765.

Name of this pathway: Taurine and hypotaurine metabolism - Mergibacter septicus
KEGG pathway msep00430
Class: Metabolism > Metabolism of other amino acids

[Modules complete in this genome]
Phosphate acetyltransferase-acetate kinase pathway, acetyl-CoA => acetate (M00579)
